Pathway: Starch and sucrose metabolism - Megasphaera elsdenii
KEGG pathway med00500
Organism: Megasphaera elsdenii (Prokaryotes > Bacteria > other Bacillota > Megasphaera)
Genes are placed on KEGG's reference pathway by orthology. The organism may not use every step.
Class: Metabolism > Carbohydrate metabolism

Glycogen biosynthesis, glucose-1P => glycogen/starch (module M00854, complete in this genome)
Step 1: D-Glucose 1-phosphate => UDP-glucose. UTP + D-Glucose 1-phosphate <=> Diphosphate + UDP-glucose (R00289, EC 2.7.7.9). Catalysed by UTP--glucose-1-phosphate uridylyltransferase: MELS_1219, MELS_1983.
Step 2: UDP-glucose => Amylose. Reaction R00292. No gene is listed for this step.
Step 3: From the substrate of step 1: D-Glucose 1-phosphate => ADP-glucose. ATP + D-Glucose 1-phosphate <=> Diphosphate + ADP-glucose (R00948, EC 2.7.7.27). Catalysed by glucose-1-phosphate adenylyltransferase: MELS_1974, MELS_1975.
Step 4: ADP-glucose => Amylose. ADP-glucose + Amylose <=> ADP + Amylose (R02421, EC 2.4.1.21). Catalysed by starch synthase: MELS_1971.
Step 5: Amylose <=> Starch (R02110, EC 2.4.1.18). Catalysed by 1,4-alpha-glucan branching enzyme: MELS_1972.

Glycogen degradation, glycogen => glucose-6P (module M00855, partly present)
Step 1: Starch => D-Glucose 1-phosphate. Starch + Orthophosphate <=> Amylose + D-Glucose 1-phosphate (R02111, EC 2.4.1.1). Catalysed by glycogen phosphorylase: MELS_1973.
Step 2: D-Glucose 1-phosphate <=> D-Glucose 6-phosphate (R08639, EC 5.4.2.2). Catalysed by phosphoglucomutase: MELS_1912.

Further reactions
- D-Glucose => D-Glucose 6-phosphate. ATP + D-Glucose <=> ADP + D-Glucose 6-phosphate (R00299, EC 2.7.1.1). Catalysed by hexokinase: MELS_0324, MELS_0384.
- D-Glucose 6-phosphate <=> D-Fructose 6-phosphate (R00771, EC 5.3.1.9). Catalysed by glucose-6-phosphate isomerase: MELS_0201.
- 6-Phospho-beta-D-glucosyl-(1,4)-D-glucose => D-Glucose 6-phosphate + D-Glucose. 6-Phospho-beta-D-glucosyl-(1,4)-D-glucose + H2O <=> D-Glucose + D-Glucose 6-phosphate (R00839, EC 3.2.1.86). Catalysed by 6-phospho-beta-glucosidase: MELS_1305.
- Maltose => D-Glucose. Maltose + H2O <=> 2 D-Glucose (R00028, EC 3.2.1.20). Catalysed by alpha-glucosidase: MELS_0381.
- Maltose => Maltose 6'-phosphate. Protein N(pi)-phospho-L-histidine + Maltose <=> Protein histidine + Maltose 6'-phosphate (R04111, EC 2.7.1.208). Catalysed by alpha-glucoside PTS system EIICB component: MELS_0382.
- Sucrose => D-Glucose + D-Fructose. Sucrose + H2O <=> D-Fructose + D-Glucose (R00801, EC 3.2.1.20). Catalysed by alpha-glucosidase: MELS_0381.
- D-Fructose => D-Fructose 6-phosphate. ATP + D-Fructose <=> ADP + D-Fructose 6-phosphate (R00760, EC 2.7.1.1). Catalysed by hexokinase: MELS_0324, MELS_0384.
- Sucrose => Sucrose 6-phosphate. Sucrose + Protein N(pi)-phospho-L-histidine <=> Sucrose 6-phosphate + Protein histidine (R00811, EC 2.7.1.211). Catalysed by sucrose PTS system EIIBCA or EIIBC component: MELS_0702.

Modules complete in this genome
- Glycogen biosynthesis, glucose-1P => glycogen/starch (M00854)
